MapMan bin: RNA processing > organelle machinery > pre-mRNA splicing > mitochondrial RNA splicing > group-II intron splicing > splicing factor (mTERF)
Species: Glycine max
Database: MapMan bin assignment (PLAZA 5.0)
Identifier: 16.11.4.2.1.5
Parent bin: RNA processing > organelle machinery > pre-mRNA splicing > mitochondrial RNA splicing > group-II intron splicing

Genes assigned to this bin (1):
- LOC100809590 (transcription termination factor MTERF4, chloroplastic)
